Prephenate biosynthesis in Wolfiporia cocos MD-104 SS10

Class: Metabolic intermediate biosynthesis. Proteins placed by automatic annotation (unreviewed entries).

Sub-pathway: prephenate from chorismate
Step 1 of 1: chorismate mutase (EC 5.4.99.5). Genes: WOLCODRAFT_162059 (A0A2H3JCT6)
  chorismate = prephenate [RHEA:13897]
